L-methionine biosynthesis via salvage pathway in Lactococcus hircilactis

Class: Amino-acid biosynthesis. Proteins placed by automatic annotation (unreviewed entries).

Sub-pathway: S-methyl-5-thio-alpha-D-ribose 1-phosphate from S-methyl-5'-thioadenosine (hydrolase route)
Step 1 of 2: adenosylhomocysteine nucleosidase (EC 3.2.2.9). Genes: GHI93_09065 (A0A7X2D2H2)
  5'-deoxyadenosine + H2O = 5-deoxy-D-ribose + adenine [RHEA:29859]
